Organism: Panicum hallii
Source: MapMan bin assignment (PLAZA 5.0)

Genes assigned to this bin (1):
- Pahal.9G170600

MapMan bin: Phytohormone action > brassinosteroid > biosynthesis > 6-deoxocastasterone 6-oxidase (BR6OX)
Identifier: 11.3.1.5
Parent bin: Phytohormone action > brassinosteroid > biosynthesis
